A KEGG organism pathway
Organism: Paramecium tetraurelia (Eukaryotes > Protists > Alveolates > Ciliates)
Genes are placed on KEGG's reference pathway by orthology. The organism may not use every step.

[Reaction sequence 1 (genes listed for only part of it)]
1. Acetyl-CoA <=> Acetoacetyl-CoA. 2 Acetyl-CoA <=> CoA + Acetoacetyl-CoA (R00238, EC 2.3.1.9). Catalysed by acetyl-CoA C-acetyltransferase: GSPATT00026070001, GSPATT00026247001.
2. Acetoacetyl-CoA + Acetyl-CoA => (S)-3-Hydroxy-3-methylglutaryl-CoA. (S)-3-Hydroxy-3-methylglutaryl-CoA + CoA <=> Acetyl-CoA + H2O + Acetoacetyl-CoA (R01978, EC 2.3.3.10). Catalysed by hydroxymethylglutaryl-CoA synthase: GSPATT00022136001.
3. (S)-3-Hydroxy-3-methylglutaryl-CoA => Acetoacetate + Acetyl-CoA. (S)-3-Hydroxy-3-methylglutaryl-CoA <=> Acetyl-CoA + Acetoacetate (R01360, EC 4.1.3.4). Catalysed by hydroxymethylglutaryl-CoA lyase: GSPATT00029666001.
4. Acetoacetate <=> (R)-3-Hydroxybutanoate. Reaction R01361. No gene is listed for this step.
5. From the product of step 3: Acetoacetate => Acetone. Reaction R01366. No gene is listed for this step.

[Further reactions]
* Acetoacetate <=> Acetoacetyl-CoA. Succinyl-CoA + Acetoacetate <=> Succinate + Acetoacetyl-CoA (R00410, EC 2.8.3.5). Catalysed by 3-oxoacid CoA-transferase: GSPATT00018691001, GSPATT00021628001, GSPATT00027503001, GSPATT00032205001, GSPATT00034787001.
* Crotonoyl-CoA <=> (S)-3-Hydroxybutanoyl-CoA. (S)-3-Hydroxybutanoyl-CoA <=> Crotonoyl-CoA + H2O (R03026, EC 4.2.1.17). Catalysed by enoyl-CoA hydratase: GSPATT00010432001, GSPATT00037598001.

This pathway is Butanoate metabolism - Paramecium tetraurelia.
KEGG pathway ptm00650
Class: Metabolism > Carbohydrate metabolism
